Organism: Halobacteroides halobius DSM 5150, genome GCF_000328625.1 (Clostridia); 11 of 11 orthologous groups of one pathway present.

- PrsA, Phosphoribosylpyrophosphate synthetase (COG0462; EC 2.7.6.1): HALHA_RS00510 (WP_015325847.1, 315 aa)
- HisG, ATP phosphoribosyltransferase (COG0040; EC 2.4.2.17): HALHA_RS04855 (WP_015326675.1, 213 aa)
- HisI2, Phosphoribosyl-ATP pyrophosphohydrolase (COG0140; EC 3.6.1.31): HALHA_RS04885 (WP_015326681.1, 215 aa)
- HisI1, Phosphoribosyl-AMP cyclohydrolase (COG0139; EC 3.5.4.19): HALHA_RS04885 (WP_015326681.1, 215 aa)
- HisA, Phosphoribosylformimino-5-aminoimidazole carboxamide ribonucleotide (ProFAR) isomerase (COG0106; EC 5.3.1.16): HALHA_RS04875 (WP_015326679.1, 240 aa)
- HisF, Imidazole glycerol-phosphate, synthase subunit (COG0107; EC 4.3.2.10): HALHA_RS04880 (WP_015326680.1, 252 aa)
- HisH, Imidazole glycerol-phosphate synthase, glutamine amidotransferase subunit (COG0118; EC 4.3.2.10): HALHA_RS04870 (WP_015326678.1, 204 aa)
- HisB2, Imidazole glycerol-phosphate dehydratase (COG0131; EC 4.2.1.19): HALHA_RS04865 (WP_015326677.1, 195 aa)
- HisB1/GmhB, Histidinol phosphatase, HAD superfamily (COG0241; EC 3.1.3.15): HALHA_RS08035 (WP_015327294.1, 173 aa), HALHA_RS11210 (WP_015327880.1, 197 aa)
- HIS2, Histidinol phosphatase, PHP family (COG1387; EC 3.1.3.15): HALHA_RS01895 (WP_015326100.1, 253 aa), HALHA_RS10340 (WP_015327713.1, 245 aa), HALHA_RS10345 (WP_015327714.1, 246 aa)
- HisD, Histidinol dehydrogenase (COG0141; EC 1.1.1.23): HALHA_RS04860 (WP_015326676.1, 429 aa)

Pathway or system: Histidine biosynthesis.
